# RNA biosynthesis > RNA polymerase II-dependent transcription > transcription co-activation > MEDIATOR complex > middle module > component MED9

Organism: Setaria viridis
Source: MapMan bin assignment (PLAZA 5.0)

Genes assigned to this bin (1):
- LOC117838704 (mediator of RNA polymerase II transcription subunit 9)

Identifier: 15.3.4.4.2.3
Parent bin: RNA biosynthesis > RNA polymerase II-dependent transcription > transcription co-activation > MEDIATOR complex > middle module
